A KEGG organism pathway
Organism: Halobacterium hubeiense (Prokaryotes > Archaea > Methanobacteriota > Halobacterium)
Genes are placed on KEGG's reference pathway by orthology. The organism may not use every step.

[Reaction sequence 1 (genes listed for only part of it)]
(1) Acetyl-CoA + Oxaloacetate <=> Citrate. Citrate + CoA <=> Acetyl-CoA + H2O + Oxaloacetate (R00351, EC 2.3.3.1, 2.3.3.5). Catalysed by citrate synthase: citZ (Hhub_3393).
(2) Citrate <=> Isocitrate. Citrate <=> cis-Aconitate + H2O (R01325, EC 4.2.1.3). Catalysed by aconitate hydratase: citB1 (Hhub_1094), citB2 (Hhub_6032). Then: Isocitrate <=> cis-Aconitate + H2O (R01900, EC 4.2.1.3). Catalysed by aconitate hydratase: citB1, citB2. Alternatively: Citrate <=> Isocitrate (R01324, EC 4.2.1.3). Catalysed by aconitate hydratase: citB1, citB2.
(3) Isocitrate => 2-Oxoglutarate. Isocitrate + NADP+ <=> Oxalosuccinate + NADPH + H+ (R01899, EC 1.1.1.42). Catalysed by isocitrate dehydrogenase: icd (Hhub_3217). Then: Oxalosuccinate <=> 2-Oxoglutarate + CO2 (R00268, EC 1.1.1.42). Catalysed by isocitrate dehydrogenase: icd. Alternatively: Isocitrate + NADP+ <=> 2-Oxoglutarate + CO2 + NADPH + H+ (R00267, EC 1.1.1.42). Catalysed by isocitrate dehydrogenase: icd.
(4) 2-Oxoglutarate + Enzyme N6-(lipoyl)lysine => [Dihydrolipoyllysine-residue succinyltransferase] S-succinyldihydrolipoyllysine. Reaction R00621 then R03316 or R01700. No gene is listed for this step.
(5) [Dihydrolipoyllysine-residue succinyltransferase] S-succinyldihydrolipoyllysine <=> Succinyl-CoA + Enzyme N6-(dihydrolipoyl)lysine. Reaction R02570. No gene is listed for this step.
(6) Enzyme N6-(dihydrolipoyl)lysine <=> Enzyme N6-(lipoyl)lysine. Enzyme N6-(dihydrolipoyl)lysine + NAD+ <=> Enzyme N6-(lipoyl)lysine + NADH + H+ (R07618, EC 1.8.1.4). Catalysed by dihydrolipoyl dehydrogenase: lpdA (Hhub_1016).
  Alternative to steps 4-5: 2-Oxoglutarate <=> Succinyl-CoA. 2 Reduced ferredoxin + Succinyl-CoA + CO2 + 2 H+ <=> 2 Oxidized ferredoxin + 2-Oxoglutarate + CoA (R01197, EC 1.2.7.11, 1.2.7.3). Catalysed by 2-oxoglutarate/2-oxoacid ferredoxin oxidoreductase subunit alpha: korA (Hhub_1528); 2-oxoglutarate/2-oxoacid ferredoxin oxidoreductase subunit beta: korB (Hhub_1529).
(7) Succinyl-CoA <=> Succinate. ATP + Succinate + CoA <=> ADP + Orthophosphate + Succinyl-CoA (R00405, EC 6.2.1.5). Catalysed by succinyl-CoA synthetase alpha subunit: sucD (Hhub_2885); succinyl-CoA synthetase beta subunit: sucC (Hhub_2884).
(8) Succinate <=> Fumarate. Quinone + Succinate <=> Hydroquinone + Fumarate (R02164, EC 1.3.5.1). Catalysed by succinate dehydrogenase flavoprotein subunit: sdhA (Hhub_2484); succinate dehydrogenase iron-sulfur subunit: sdhB (Hhub_2483); succinate dehydrogenase cytochrome b subunit: sdhC (Hhub_2481); succinate dehydrogenase membrane anchor subunit: sdhD (Hhub_2482).
(9) Fumarate <=> (S)-Malate. (S)-Malate <=> Fumarate + H2O (R01082, EC 4.2.1.2). Catalysed by fumarate hydratase, class II: fumC (Hhub_2346).
(10) (S)-Malate <=> Oxaloacetate. (S)-Malate + NAD+ <=> Oxaloacetate + NADH + H+ (R00342, EC 1.1.1.37). Catalysed by malate dehydrogenase: mdh (Hhub_3725).

[Reaction sequence 2]
(1) Pyruvate + Thiamin diphosphate => 2-(alpha-Hydroxyethyl)thiamine diphosphate. Pyruvate + Thiamin diphosphate <=> 2-(alpha-Hydroxyethyl)thiamine diphosphate + CO2 (R00014, EC 1.2.4.1). Catalysed by pyruvate dehydrogenase E1 component subunit alpha: oxdhA1 (Hhub_1019), oxdhA2 (Hhub_3254); pyruvate dehydrogenase E1 component subunit beta: oxdhB (Hhub_1018).
(2) 2-(alpha-Hydroxyethyl)thiamine diphosphate + Enzyme N6-(lipoyl)lysine <=> [Dihydrolipoyllysine-residue acetyltransferase] S-acetyldihydrolipoyllysine + Thiamin diphosphate (R03270, EC 1.2.4.1). Catalysed by pyruvate dehydrogenase E1 component subunit alpha: oxdhA1, oxdhA2; pyruvate dehydrogenase E1 component subunit beta: oxdhB.
(3) [Dihydrolipoyllysine-residue acetyltransferase] S-acetyldihydrolipoyllysine <=> Acetyl-CoA + Enzyme N6-(dihydrolipoyl)lysine. Acetyl-CoA + Enzyme N6-(dihydrolipoyl)lysine <=> CoA + [Dihydrolipoyllysine-residue acetyltransferase] S-acetyldihydrolipoyllysine (R02569, EC 2.3.1.12). Catalysed by pyruvate dehydrogenase E2 component (dihydrolipoyllysine-residue acetyltransferase): dsa (Hhub_1017).
  Alternative to steps 1-3: Pyruvate => Acetyl-CoA. Pyruvate + CoA + NAD+ <=> Acetyl-CoA + CO2 + NADH + H+ (R00209, EC 1.2.1.104). Catalysed by pyruvate dehydrogenase E1 component subunit alpha: oxdhA1, oxdhA2; pyruvate dehydrogenase E1 component subunit beta: oxdhB; dihydrolipoyl dehydrogenase: lpdA; pyruvate dehydrogenase E2 component (dihydrolipoyllysine-residue acetyltransferase): dsa. Alternatively: 2 Reduced ferredoxin + Acetyl-CoA + CO2 + 2 H+ <=> 2 Oxidized ferredoxin + Pyruvate + CoA (R01196, EC 1.2.7.1, 1.2.7.11). Catalysed by pyruvate ferredoxin oxidoreductase alpha subunit: porA (Hhub_2752); pyruvate ferredoxin oxidoreductase beta subunit: porB (Hhub_2751); 2-oxoglutarate/2-oxoacid ferredoxin oxidoreductase subunit alpha: korA; 2-oxoglutarate/2-oxoacid ferredoxin oxidoreductase subunit beta: korB.
(4) Enzyme N6-(dihydrolipoyl)lysine <=> Enzyme N6-(lipoyl)lysine. Reaction R07618 (lpdA), as in step 6 of reaction sequence 1.

[Further reactions]
  Oxaloacetate => Phosphoenolpyruvate. ATP + Oxaloacetate <=> ADP + Phosphoenolpyruvate + CO2 (R00341, EC 4.1.1.49). Catalysed by phosphoenolpyruvate carboxykinase (ATP): Hhub_4027.

[Compounds on the reference map, across all species]
Pyruvate; Acetyl-CoA; 2-Oxoglutarate; Oxaloacetate; Succinate; Thiamin diphosphate; Phosphoenolpyruvate; Succinyl-CoA; Fumarate; (S)-Malate; Citrate; Isocitrate; cis-Aconitate; 2-(alpha-Hydroxyethyl)thiamine diphosphate; Oxalosuccinate; 3-Carboxy-1-hydroxypropyl-ThPP; Enzyme N6-(lipoyl)lysine; Enzyme N6-(dihydrolipoyl)lysine; [Dihydrolipoyllysine-residue succinyltransferase] S-succinyldihydrolipoyllysine; [Dihydrolipoyllysine-residue acetyltransferase] S-acetyldihydrolipoyllysine

The pathway described above: Citrate cycle (TCA cycle) - Halobacterium hubeiense
KEGG pathway hhb00020
Class: Metabolism > Carbohydrate metabolism

The citrate cycle (TCA cycle, Krebs cycle) is an important aerobic pathway for the final steps of the oxidation of carbohydrates and fatty acids. The cycle starts with acetyl-CoA, the activated form of acetate, derived from glycolysis and pyruvate oxidation for carbohydrates and from beta oxidation of fatty acids. The two-carbon acetyl group in acetyl-CoA is transferred to the four-carbon compound of oxaloacetate to form the six-carbon compound of citrate. In a series of reactions two carbons in citrate are oxidized to CO2 and the reaction pathway supplies NADH for use in the oxidative phosphorylation and other metabolic processes. The pathway also supplies important precursor metabolites including 2-oxoglutarate. At the end of the cycle the remaining four-carbon part is transformed back to oxaloacetate. According to the genome sequence data, many organisms seem to lack genes for the full cycle, but contain genes for specific segments.

[Modules complete in this genome]
  Citrate cycle, first carbon oxidation, oxaloacetate => 2-oxoglutarate (M00010)
  Citrate cycle, second carbon oxidation, 2-oxoglutarate => oxaloacetate (M00011)
  Gluconeogenesis, oxaloacetate => fructose-6P (M00003)
  Citrate cycle (TCA cycle, Krebs cycle) (M00009)
  Pyruvate oxidation, pyruvate => acetyl-CoA (M00307)

[Related pathways]
  Glycolysis / Gluconeogenesis; Ascorbate and aldarate metabolism; Fatty acid biosynthesis; Fatty acid degradation; Oxidative phosphorylation; Arginine biosynthesis; Alanine, aspartate and glutamate metabolism; Valine, leucine and isoleucine degradation; Tyrosine metabolism; D-Amino acid metabolism; Glyoxylate and dicarboxylate metabolism
